Valine, leucine and isoleucine degradation - Oncorhynchus nerka (sockeye salmon)
KEGG pathway one00280
Organism: Oncorhynchus nerka (sockeye salmon) (Eukaryotes > Animals > Fishes > other Teleostei)
Derived from the reference map by orthology, which does not show that the pathway is active here.
Class: Metabolism > Amino acid metabolism

Leucine degradation, leucine => acetoacetate + acetyl-CoA (module M00036, partly present):
1. L-Leucine <=> 4-Methyl-2-oxopentanoate. L-Leucine + 2-Oxoglutarate <=> 4-Methyl-2-oxopentanoate + L-Glutamate (R01090, EC 2.6.1.42). Catalysed by branched-chain amino acid aminotransferase: bcat1 (115106986), bcat2 (115121058), 115121664.
2. 4-Methyl-2-oxopentanoate + Enzyme N6-(lipoyl)lysine => [Dihydrolipoyllysine-residue (2-methylpropanoyl)transferase] S-(3-methylbutanoyl)dihydrolipoyllysine. 4-Methyl-2-oxopentanoate + Thiamin diphosphate <=> 3-Methyl-1-hydroxybutyl-ThPP + CO2 (R07601, EC 1.2.4.4). Catalysed by 2-oxoisovalerate dehydrogenase E1 component subunit beta: 115106398, 115141388. Then: 3-Methyl-1-hydroxybutyl-ThPP + Enzyme N6-(lipoyl)lysine <=> [Dihydrolipoyllysine-residue (2-methylpropanoyl)transferase] S-(3-methylbutanoyl)dihydrolipoyllysine + Thiamin diphosphate (R07602, EC 1.2.4.4). Catalysed by 2-oxoisovalerate dehydrogenase E1 component subunit beta: 115106398, 115141388.
3. [Dihydrolipoyllysine-residue (2-methylpropanoyl)transferase] S-(3-methylbutanoyl)dihydrolipoyllysine => 3-Methylbutanoyl-CoA + Enzyme N6-(dihydrolipoyl)lysine. 3-Methylbutanoyl-CoA + Enzyme N6-(dihydrolipoyl)lysine <=> CoA + [Dihydrolipoyllysine-residue (2-methylpropanoyl)transferase] S-(3-methylbutanoyl)dihydrolipoyllysine (R04097, EC 2.3.1.168). Catalysed by 2-oxoisovalerate dehydrogenase E2 component (dihydrolipoyl transacylase): 115108145, 115109103.
4. Enzyme N6-(dihydrolipoyl)lysine => Enzyme N6-(lipoyl)lysine. Enzyme N6-(dihydrolipoyl)lysine + NAD+ <=> Enzyme N6-(lipoyl)lysine + NADH + H+ (R07618, EC 1.8.1.4). Catalysed by dihydrolipoyl dehydrogenase: 115134466, 115144793.
5. From the product of step 3: 3-Methylbutanoyl-CoA => 3-Methylcrotonyl-CoA. 3-Methylbutanoyl-CoA + FAD <=> 3-Methylcrotonyl-CoA + FADH2 (R04095, EC 1.3.8.4, 1.3.8.7). Catalysed by acyl-CoA dehydrogenase: acadm (115123733); isovaleryl-CoA dehydrogenase: ivd (115146468).
6. 3-Methylcrotonyl-CoA => 3-Methylglutaconyl-CoA. ATP + 3-Methylcrotonyl-CoA + HCO3- <=> ADP + Orthophosphate + 3-Methylglutaconyl-CoA (R04138, EC 6.4.1.4). Catalysed by 3-methylcrotonyl-CoA carboxylase alpha subunit: 115108456, 115145044; 3-methylcrotonyl-CoA carboxylase beta subunit: si:ch211-198n5.11 (115108416).
7. 3-Methylglutaconyl-CoA <=> (S)-3-Hydroxy-3-methylglutaryl-CoA. (S)-3-Hydroxy-3-methylglutaryl-CoA <=> 3-Methylglutaconyl-CoA + H2O (R02085, EC 4.2.1.18). Catalysed by methylglutaconyl-CoA hydratase: auh (115117879).
8. (S)-3-Hydroxy-3-methylglutaryl-CoA => Acetoacetate. (S)-3-Hydroxy-3-methylglutaryl-CoA <=> Acetyl-CoA + Acetoacetate (R01360, EC 4.1.3.4). Catalysed by hydroxymethylglutaryl-CoA lyase: 115113044, 115138409, 115144398, 115146315.

Propanoyl-CoA metabolism, propanoyl-CoA => succinyl-CoA (module M00741, partly present):
1. Propanoyl-CoA => (S)-Methylmalonyl-CoA. ATP + Propanoyl-CoA + HCO3- <=> ADP + Orthophosphate + (S)-Methylmalonyl-CoA (R01859, EC 6.4.1.3). Catalysed by propionyl-CoA carboxylase beta subunit: 115125423, 115125505.
2. (S)-Methylmalonyl-CoA <=> (R)-Methylmalonyl-CoA. (R)-Methylmalonyl-CoA <=> (S)-Methylmalonyl-CoA (R02765, EC 5.1.99.1). Catalysed by methylmalonyl-CoA/ethylmalonyl-CoA epimerase: 115112171, 115113594.
3. (R)-Methylmalonyl-CoA <=> Succinyl-CoA (R00833, EC 5.4.99.2). Catalysed by methylmalonyl-CoA mutase: mmut (115108009).

Further reactions:
  3-Methyl-2-oxobutanoic acid + Thiamin diphosphate => 2-Methyl-1-hydroxypropyl-ThPP. 3-Methyl-2-oxobutanoic acid + Thiamin diphosphate <=> 2-Methyl-1-hydroxypropyl-ThPP + CO2 (R07599, EC 1.2.4.4). Catalysed by 2-oxoisovalerate dehydrogenase E1 component subunit beta: 115106398, 115141388.
  2-Methyl-1-hydroxypropyl-ThPP + Enzyme N6-(lipoyl)lysine <=> [Dihydrolipoyllysine-residue (2-methylpropanoyl)transferase] S-(2-methylpropanoyl)dihydrolipoyllysine + Thiamin diphosphate (R07600, EC 1.2.4.4). Catalysed by 2-oxoisovalerate dehydrogenase E1 component subunit beta: 115106398, 115141388.
  (S)-3-Methyl-2-oxopentanoic acid + Thiamin diphosphate => 2-Methyl-1-hydroxybutyl-ThPP. (S)-3-Methyl-2-oxopentanoic acid + Thiamin diphosphate <=> 2-Methyl-1-hydroxybutyl-ThPP + CO2 (R07603, EC 1.2.4.4). Catalysed by 2-oxoisovalerate dehydrogenase E1 component subunit beta: 115106398, 115141388.
  Enzyme N6-(lipoyl)lysine + 2-Methyl-1-hydroxybutyl-ThPP => [Dihydrolipoyllysine-residue (2-methylpropanoyl)transferase] S-(2-methylbutanoyl)dihydrolipoyllysine + Thiamin diphosphate. 2-Methyl-1-hydroxybutyl-ThPP + Enzyme N6-(lipoyl)lysine <=> [Dihydrolipoyllysine-residue (2-methylpropanoyl)transferase] S-(2-methylbutanoyl)dihydrolipoyllysine + Thiamin diphosphate (R07604, EC 1.2.4.4). Catalysed by 2-oxoisovalerate dehydrogenase E1 component subunit beta: 115106398, 115141388.
  [Dihydrolipoyllysine-residue (2-methylpropanoyl)transferase] S-(2-methylbutanoyl)dihydrolipoyllysine => (S)-2-Methylbutanoyl-CoA + Enzyme N6-(dihydrolipoyl)lysine. (S)-2-Methylbutanoyl-CoA + Enzyme N6-(dihydrolipoyl)lysine <=> CoA + [Dihydrolipoyllysine-residue (2-methylpropanoyl)transferase] S-(2-methylbutanoyl)dihydrolipoyllysine (R03174, EC 2.3.1.168). Catalysed by 2-oxoisovalerate dehydrogenase E2 component (dihydrolipoyl transacylase): 115108145, 115109103.
  (S)-2-Methylbutanoyl-CoA => 2-Methylbut-2-enoyl-CoA. (S)-2-Methylbutanoyl-CoA + Acceptor <=> 2-Methylbut-2-enoyl-CoA + Reduced acceptor (R03172, EC 1.3.8.1, 1.3.8.7). Catalysed by butyryl-CoA dehydrogenase: acads (115120885); acyl-CoA dehydrogenase: acadm.
  2-Methylbut-2-enoyl-CoA => (2S,3S)-3-Hydroxy-2-methylbutanoyl-CoA. (2S,3S)-3-Hydroxy-2-methylbutanoyl-CoA <=> 2-Methylbut-2-enoyl-CoA + H2O (R04204, EC 4.2.1.17). Catalysed by enoyl-CoA hydratase: echs1 (115135357); enoyl-CoA hydratase / 3-hydroxyacyl-CoA dehydrogenase / 3,2-trans-enoyl-CoA isomerase: ehhadh (115121742); enoyl-CoA hydratase / long-chain 3-hydroxyacyl-CoA dehydrogenase: 115138738, 115145942.
  (2S,3S)-3-Hydroxy-2-methylbutanoyl-CoA <=> 2-Methylacetoacetyl-CoA. (2S,3S)-3-Hydroxy-2-methylbutanoyl-CoA + NAD+ <=> 2-Methylacetoacetyl-CoA + NADH + H+ (R04203, EC 1.1.1.178, 1.1.1.35). Catalysed by 3-hydroxyacyl-CoA dehydrogenase: hadh (115126486); enoyl-CoA hydratase / 3-hydroxyacyl-CoA dehydrogenase / 3,2-trans-enoyl-CoA isomerase: ehhadh; 3-hydroxyacyl-CoA dehydrogenase / 3-hydroxy-2-methylbutyryl-CoA dehydrogenase: hsd17b10 (115126100).
  2-Methylacetoacetyl-CoA => Propanoyl-CoA + Acetyl-CoA. Propanoyl-CoA + Acetyl-CoA <=> CoA + 2-Methylacetoacetyl-CoA (R00927, EC 2.3.1.16). Catalysed by acetyl-CoA acyltransferase 2: 115111718, acaa2 (115140188); acetyl-CoA acyltransferase: hadhb (115122832); acetyl-CoA acyltransferase 1: acaa1 (115121047).
  Acetyl-CoA <=> Acetoacetyl-CoA. 2 Acetyl-CoA <=> CoA + Acetoacetyl-CoA (R00238, EC 2.3.1.16, 2.3.1.9). Catalysed by acetyl-CoA C-acetyltransferase: acat1 (115135873), acat2 (115139309); acetyl-CoA acyltransferase 2: 115111718, acaa2; acetyl-CoA acyltransferase: hadhb; acetyl-CoA acyltransferase 1: acaa1.
  Acetyl-CoA + Acetoacetyl-CoA => (S)-3-Hydroxy-3-methylglutaryl-CoA. (S)-3-Hydroxy-3-methylglutaryl-CoA + CoA <=> Acetyl-CoA + H2O + Acetoacetyl-CoA (R01978, EC 2.3.3.10). Catalysed by hydroxymethylglutaryl-CoA synthase: hmgcs1 (115118093).
  [Dihydrolipoyllysine-residue (2-methylpropanoyl)transferase] S-(2-methylpropanoyl)dihydrolipoyllysine => 2-Methylpropanoyl-CoA + Enzyme N6-(dihydrolipoyl)lysine. 2-Methylpropanoyl-CoA + Enzyme N6-(dihydrolipoyl)lysine <=> CoA + [Dihydrolipoyllysine-residue (2-methylpropanoyl)transferase] S-(2-methylpropanoyl)dihydrolipoyllysine (R02662, EC 2.3.1.168). Catalysed by 2-oxoisovalerate dehydrogenase E2 component (dihydrolipoyl transacylase): 115108145, 115109103.
  2-Methylpropanoyl-CoA => 2-Methylprop-2-enoyl-CoA. 2-Methylpropanoyl-CoA + Acceptor <=> 2-Methylprop-2-enoyl-CoA + Reduced acceptor (R02661, EC 1.3.8.1, 1.3.8.7, 1.3.99.-). Catalysed by butyryl-CoA dehydrogenase: acads; acyl-CoA dehydrogenase: acadm; isobutyryl-CoA dehydrogenase: acad8 (115136711).
  2-Methylprop-2-enoyl-CoA => (S)-3-Hydroxyisobutyryl-CoA. 2-Methylprop-2-enoyl-CoA + H2O <=> (S)-3-Hydroxyisobutyryl-CoA (R04224, EC 4.2.1.17). Catalysed by enoyl-CoA hydratase: echs1; enoyl-CoA hydratase / 3-hydroxyacyl-CoA dehydrogenase / 3,2-trans-enoyl-CoA isomerase: ehhadh; enoyl-CoA hydratase / long-chain 3-hydroxyacyl-CoA dehydrogenase: 115138738, 115145942.
  (S)-3-Hydroxyisobutyryl-CoA => (S)-3-Hydroxyisobutyrate. (S)-3-Hydroxyisobutyryl-CoA + H2O <=> CoA + (S)-3-Hydroxyisobutyrate (R05064, EC 3.1.2.4). Catalysed by 3-hydroxyisobutyryl-CoA hydrolase: hibch (115107953).
  (S)-3-Hydroxyisobutyrate <=> (S)-Methylmalonate semialdehyde. (S)-3-Hydroxyisobutyrate + NAD+ <=> (S)-Methylmalonate semialdehyde + NADH + H+ (R05066, EC 1.1.1.31). Catalysed by 3-hydroxyisobutyrate dehydrogenase: 115131279.
  (S)-Methylmalonate semialdehyde => Methylmalonate. (S)-Methylmalonate semialdehyde + NAD+ + H2O <=> Methylmalonate + NADH + H+ (R03869, EC 1.2.1.3). Catalysed by aldehyde dehydrogenase (NAD+): 115102563, 115102664, aldh3a2b (115106814), aldh16a1 (115110049), 115124881, 115125326, 115129275; aldehyde dehydrogenase family 9 member A1: aldh9a1a.1 (115108629), aldh9a1b (115114631); aldehyde dehydrogenase family 7 member A1: aldh7a1 (115118459).
  Methylmalonate => (R)-Methylmalonyl-CoA. Methylmalonate + CoA + ATP <=> (R)-Methylmalonyl-CoA + AMP + Diphosphate (R03383, EC 6.2.1.-). Catalysed by malonyl-CoA/methylmalonyl-CoA synthetase: acsf3 (115113588).
  (S)-Methylmalonate semialdehyde => Methylmalonate. Methylmalonate + Hydrogen peroxide <=> (S)-Methylmalonate semialdehyde + Oxygen + H2O (R03871, EC 1.2.3.1). Catalysed by aldehyde oxidase: aox5 (115129646), 115129647.
  3-Methylcrotonyl-CoA <=> 3-Hydroxyisovaleryl-CoA. 3-Hydroxyisovaleryl-CoA <=> 3-Methylcrotonyl-CoA + H2O (R04137, EC 4.2.1.17). Catalysed by enoyl-CoA hydratase: echs1; enoyl-CoA hydratase / 3-hydroxyacyl-CoA dehydrogenase / 3,2-trans-enoyl-CoA isomerase: ehhadh; enoyl-CoA hydratase / long-chain 3-hydroxyacyl-CoA dehydrogenase: 115138738, 115145942.
  Acetoacetate <=> Acetoacetyl-CoA. Succinyl-CoA + Acetoacetate <=> Succinate + Acetoacetyl-CoA (R00410, EC 2.8.3.5). Catalysed by 3-oxoacid CoA-transferase: oxct1a (115111874), 115140704, 115147012.
  Acetoacetate => Acetoacetyl-CoA. ATP + Acetoacetate + CoA <=> AMP + Diphosphate + Acetoacetyl-CoA (R01357, EC 6.2.1.16). Catalysed by acetoacetyl-CoA synthetase: aacs (115111247).
  L-Valine <=> 3-Methyl-2-oxobutanoic acid. L-Valine + 2-Oxoglutarate <=> 3-Methyl-2-oxobutanoic acid + L-Glutamate (R01214, EC 2.6.1.42). Catalysed by branched-chain amino acid aminotransferase: bcat1, bcat2, 115121664.
  (R)-3-Amino-2-methylpropanoate <=> 2-Methyl-3-oxopropanoate. (R)-3-Amino-2-methylpropanoate + Pyruvate <=> 2-Methyl-3-oxopropanoate + L-Alanine (R02050, EC 2.6.1.40). Catalysed by alanine-glyoxylate transaminase / (R)-3-amino-2-methylpropionate-pyruvate transaminase: agxt2 (115106020).
  2-Methyl-3-oxopropanoate => Propanoyl-CoA. 2-Methyl-3-oxopropanoate + CoA + NAD+ <=> Propanoyl-CoA + CO2 + NADH + H+ (R00922, EC 1.2.1.27). Catalysed by malonate-semialdehyde dehydrogenase (acetylating) / methylmalonate-semialdehyde dehydrogenase: 115107986, 115139206, aldh6a1 (115146212).
  L-Isoleucine => (S)-3-Methyl-2-oxopentanoic acid. L-Isoleucine + H2O + Oxygen <=> (S)-3-Methyl-2-oxopentanoic acid + Ammonia + Hydrogen peroxide (R02197, EC 1.4.3.2). Catalysed by L-amino-acid oxidase: 115134799, 115141709.
  L-Isoleucine <=> (S)-3-Methyl-2-oxopentanoic acid. L-Isoleucine + 2-Oxoglutarate <=> (S)-3-Methyl-2-oxopentanoic acid + L-Glutamate (R02199, EC 2.6.1.42). Catalysed by branched-chain amino acid aminotransferase: bcat1, bcat2, 115121664.

Compounds on the reference map, across all species:
Acetyl-CoA; Thiamin diphosphate; Succinyl-CoA; Propanoyl-CoA; L-Leucine; 3-Methyl-2-oxobutanoic acid; Acetoacetate; L-Valine; 4-Methyl-2-oxopentanoate; Acetoacetyl-CoA; 2-Methyl-3-oxopropanoate; (S)-3-Hydroxy-3-methylglutaryl-CoA; L-Isoleucine; 2-Methylpropanoyl-CoA; (S)-3-Methyl-2-oxopentanoic acid; (S)-Methylmalonyl-CoA; (R)-3-Amino-2-methylpropanoate; (R)-Methylmalonyl-CoA; Methylmalonate; 3-Methylbutanoyl-CoA; 3-Methylcrotonyl-CoA; 3-Methylglutaconyl-CoA; L-3-Aminoisobutanoate; 2-Methylacetoacetyl-CoA; 2-Methylbut-2-enoyl-CoA; 2-Methylprop-2-enoyl-CoA; (2S,3S)-3-Hydroxy-2-methylbutanoyl-CoA; Branched chain fatty acid; 3-Hydroxyisovaleryl-CoA; (S)-3-Hydroxyisobutyryl-CoA; (S)-3-Hydroxyisobutyrate; (S)-Methylmalonate semialdehyde; Enzyme N6-(lipoyl)lysine; Enzyme N6-(dihydrolipoyl)lysine; 3-Methyl-1-hydroxybutyl-ThPP; [Dihydrolipoyllysine-residue (2-methylpropanoyl)transferase] S-(3-methylbutanoyl)dihydrolipoyllysine; 2-Methyl-1-hydroxypropyl-ThPP; [Dihydrolipoyllysine-residue (2-methylpropanoyl)transferase] S-(2-methylpropanoyl)dihydrolipoyllysine; 2-Methyl-1-hydroxybutyl-ThPP; [Dihydrolipoyllysine-residue (2-methylpropanoyl)transferase] S-(2-methylbutanoyl)dihydrolipoyllysine; (S)-2-Methylbutanoyl-CoA; 3-Hydroxyisovalerate

Related pathways:
  Citrate cycle (TCA cycle); Pyrimidine metabolism; Valine, leucine and isoleucine biosynthesis; Propanoate metabolism; Terpenoid backbone biosynthesis
